Organism: Bos indicus. Proteins placed by automatic annotation (unreviewed entries).

Sub-pathway: D-ribulose 5-phosphate from D-glucose 6-phosphate (oxidative stage)
Step 1 of 3: glucose-6-phosphate dehydrogenase (NADP(+)) (EC 1.1.1.49); glucose-6-phosphate dehydrogenase [NAD(P)(+)] (EC 1.1.1.363). Genes: G6PD (A0A6P5BFV1)
  D-glucose 6-phosphate + NADP(+) = 6-phospho-D-glucono-1,5-lactone + NADPH + H(+) [RHEA:15841]
Step 2 of 3: 6-phosphogluconolactonase (EC 3.1.1.31). Genes: PGLS (A0A6P5C1U1)
  6-phospho-D-glucono-1,5-lactone + H2O = 6-phospho-D-gluconate + H(+) [RHEA:12556]
Step 3 of 3: phosphogluconate dehydrogenase (NADP(+)-dependent, decarboxylating) (EC 1.1.1.44). Genes: PGD (A0A6P5D4B7)
  6-phospho-D-gluconate + NADP(+) = D-ribulose 5-phosphate + CO2 + NADPH [RHEA:10116]

Not placed at a step:
Other members. Genes: RPIA (A0A6P5CIJ9), LOC109570359 (A0A6P5D167)

Pathway: pentose phosphate pathway (carbohydrate degradation) in Bos indicus.
